One subsystem of AGORA2 Helicobacter fennelliae MRY12 0050, a genome-scale metabolic model of Helicobacter fennelliae MRY12 0050, version 2.01: 8 reactions and 8 genes.
Reactions are grouped by the subsystem they have in other AGORA2 strains.

1. gluconate 2-dehydrogenase (acceptor), EC 1.1.99.3
   FAD + D-gluconate -> 2-Dehydro-D-gluconate + FADH2  (cytoplasm)
   Genes: HFN_RS00550

2. Sedoheptulose 1,7-bisphosphate D-glyceraldehyde-3-phosphate-lyase, EC 4.1.2.13
   Sedoheptulose 1,7-bisphosphate <-> Dihydroxyacetone phosphate + D-Erythrose 4-phosphate  (cytoplasm)
   Genes: HFN_RS07230

3. Transaldolase, EC 2.2.1.2
   Glyceraldehyde 3-phosphate + Sedoheptulose 7-phosphate <-> D-Erythrose 4-phosphate + D-Fructose 6-phosphate  (cytoplasm)
   Genes: HFN_RS06010

4. Transketolase, EC 2.2.1.1
   D-Erythrose 4-phosphate + D-xylulose 5-phosphate(2-) <-> D-Fructose 6-phosphate + Glyceraldehyde 3-phosphate  (cytoplasm)
   Genes: HFN_RS02515 or HFN_RS01720

5. Transketolase, EC 2.2.1.1
   alpha-D-Ribose 5-phosphate + D-xylulose 5-phosphate(2-) <-> Glyceraldehyde 3-phosphate + Sedoheptulose 7-phosphate  (cytoplasm)
   Genes: HFN_RS01720 or HFN_RS02515

6. Phosphoribosylpyrophosphate Synthetase, EC 2.7.6.1
   ATP + alpha-D-Ribose 5-phosphate <-> AMP + H+ + 5-Phospho-alpha-D-ribose 1-diphosphate  (cytoplasm)
   Genes: HFN_RS08930

7. Ribose-5-Phosphate Isomerase, EC 5.3.1.6
   alpha-D-Ribose 5-phosphate <-> D-ribulose 5-phosphate(2-)  (cytoplasm)
   Genes: HFN_RS10145

8. Ribulose 5-Phosphate 3-Epimerase, EC 5.1.3.1
   D-ribulose 5-phosphate(2-) <-> D-xylulose 5-phosphate(2-)  (cytoplasm)
   Genes: HFN_RS03250

Genes: HFN_RS00550, HFN_RS07230, HFN_RS08930, HFN_RS03250, HFN_RS10145, HFN_RS06010, HFN_RS01720, HFN_RS02515

Subsystem: Pentose phosphate pathway